Organism: Lactuca sativa
Source: MapMan bin assignment (PLAZA 5.0)

Genes assigned to this bin (9):
Lsat_1_v5_gn_9_85720, Lsat_1_v5_gn_7_61661, Lsat_1_v5_gn_7_68540, Lsat_1_v5_gn_3_23540, Lsat_1_v5_gn_6_74421, Lsat_1_v5_gn_3_23480, Lsat_1_v5_gn_5_57281, Lsat_1_v5_gn_2_132621, Lsat_1_v5_gn_6_74461

MapMan bin: Cell wall organisation > pectin > modification and degradation > pectin acetylesterase
Identifier: 21.3.5.4
Parent bin: Cell wall organisation > pectin > modification and degradation
